A KEGG organism pathway
Organism: Roseateles amylovorans (Prokaryotes > Bacteria > Betaproteobacteria > Roseateles)
The steps and any description are KEGG's general ones. This genome's genes are matched to them by orthology.
Only part of this genome's gene assignments is listed here.

[Reactions]
  D-Glucose 1-phosphate => dTDP-glucose. dTTP + D-Glucose 1-phosphate <=> Diphosphate + dTDP-glucose (R02328, EC 2.7.7.24). Catalysed by glucose-1-phosphate thymidylyltransferase: rfbA (N4261_06175).
  dTDP-glucose => dTDP-4-oxo-6-deoxy-D-glucose. dTDP-glucose <=> dTDP-4-oxo-6-deoxy-D-glucose + H2O (R06513, EC 4.2.1.46). Catalysed by dTDP-glucose 4,6-dehydratase: rfbB (N4261_06185).

The pathway described above: Acarbose and validamycin biosynthesis - Roseateles amylovorans
KEGG pathway roi00525
Class: Metabolism > Biosynthesis of other secondary metabolites
